EMBL GEMs Brevibacillus panacihumi W25: Amino Acid Metabolism
Organism: Brevibacillus panacihumi W25
10 reactions and 8 genes.
The model file names no subsystems; reactions are grouped by the subsystem or pathway that their identifiers have in BiGG, VMH, KEGG or MetaCyc, so a group may be only a fragment of its pathway.

reaction | equation | compartment | EC | gene rule | PMID
ALAD_L: L-alanine dehydrogenase | L-Alanine + H2O + NAD+ => H+ + NADH + Ammonium + Pyruvate | cytosol | 1.4.1.1 | WP_023556645.1 or WP_023558421.1 | -
CITMS: Citramalate synthase | Acetyl-CoA + H2O + Pyruvate => CoA + H+ + Citramalate | cytosol | - | WP_023557928.1 | -
CITCIa: Citramalate dehydratase | Citramalate <=> H2O + Citraconate | cytosol | - | - | -
CITCIb: 3-methylmalate hydratase | H2O + Citraconate <=> D-erythro-3-Methylmalate | cytosol | 4.2.1.35 | - | -
3MMD: 3-methylmalate dehydrogenase | NAD+ + D-erythro-3-Methylmalate => H+ + NADH + 2-methyl-3-oxosuccinate | cytosol | 1.1.1 | WP_023555657.1 | -
MOSDC: 2-methyl-3-oxosuccinate decarboxylation | H+ + 2-methyl-3-oxosuccinate => 2-Oxobutanoate + CO2 | cytosol | 4.1.1.3 | none (spontaneous) | -
GLUSz: Glutamate synthase (Ferredoxin) | 2-Oxoglutarate + L-Glutamine + 2 H+ + Ferredoxin (reduced form 4:2) => 2 L-Glutamate + Ferredoxin (oxidized form 4:2) | cytosol | - | WP_023556182.1 | -
ORNTAC: Ornithine transacetylase | N2-Acetyl-L-ornithine + L-Glutamate <=> N-Acetyl-L-glutamate + Ornithine | cytosol | 2.3.1.35 | WP_023555908.1 | -
PACCOAL2: Phenylacetate-CoA ligase (hydroxyphenylacetate) | ATP + CoA + 4-Hydroxyphenylacetate => AMP + Diphosphate + 4 Hydroxyphenylacetyl CoA C29H42N7O18P3S | cytosol | 6.2.1.- | WP_023555624.1 or WP_023558466.1 | -
PACCOAL3: Phenylacetate-CoA ligase (indoleacetate) | ATP + CoA + Indole 3 acetate => AMP + Diphosphate + S-2-(indol-3-yl)acetyl-CoA | cytosol | - | WP_023555624.1 or WP_023558466.1 | -